Threonine and Lysine Metabolism in Streptomyces tsukubensis F601
Subsystem of EMBL GEMs Streptomyces tsukubensis F601, a genome-scale metabolic model of Streptomyces tsukubensis F601. It holds 13 reactions and 26 genes.
The model file names no subsystems; reactions are grouped by the subsystem or pathway that their identifiers have in BiGG, VMH, KEGG or MetaCyc, so a group may be only a fragment of its pathway.

reaction | equation | compartment | EC | gene rule | PMID
Aspartate kinase | L-Aspartate + ATP <=> 4-Phospho-L-aspartate + ADP | cytosol | 2.7.2.4 | WP_077966599.1 or WP_077966864.1 | -
Aspartate-semialdehyde dehydrogenase | L-Aspartate 4-semialdehyde + NADP+ + Phosphate <=> 4-Phospho-L-aspartate + H+ + NADPH | cytosol | 1.2.1.11 | WP_077966601.1 or WP_077966815.1 or WP_077966911.1 | -
L-allo-threonine dehydrogenase | L-Allo-threonine + NADP+ <=> L-2-Amino-3-oxobutanoate + H+ + NADPH | cytosol | 1.1.1.381 | WP_077968862.1 | -
Homoserine dehydrogenase (NADPH) | L-Homoserine + NADP+ <=> L-Aspartate 4-semialdehyde + H+ + NADPH | cytosol | 1.1.1.3 | WP_077973900.1 | -
Dihydrodipicolinate synthase | L-Aspartate 4-semialdehyde + Pyruvate => 2,3-Dihydrodipicolinate + H+ + 2 H2O | cytosol | - | WP_077964122.1 or WP_077969981.1 | -
Dihydrodipicolinate reductase (NADPH) | 2,3-Dihydrodipicolinate + H+ + NADPH => NADP+ + 2,3,4,5-Tetrahydrodipicolinate | cytosol | 1.3.1.26 | WP_077969971.1 | -
Tetrahydrodipicolinate succinylase | H2O + Succinyl-CoA + 2,3,4,5-Tetrahydrodipicolinate => CoA + N-Succinyl-2-L-amino-6-oxoheptanedioate | cytosol | 2.3.1.117 | WP_077963890.1 or WP_077971406.1 | -
Succinyldiaminopimelate transaminase | 2-Oxoglutarate + N-Succinyl-LL-2,6-diaminoheptanedioate <=> L-Glutamate + N-Succinyl-2-L-amino-6-oxoheptanedioate | cytosol | 2.6.1.17 | WP_077966225.1 or WP_077971069.1 | -
Homoserine kinase | ATP + L-Homoserine => ADP + H+ + O-Phospho-L-homoserine | cytosol | 2.7.1.39 | WP_077973863.1 | -
Threonine synthase | H2O + O-Phospho-L-homoserine => Phosphate + L-Threonine | cytosol | 4.2.3.1 | WP_077968602.1 or WP_077973861.1 | -
Succinyl-diaminopimelate desuccinylase | H2O + N-Succinyl-LL-2,6-diaminoheptanedioate => LL-2,6-Diaminoheptanedioate + Succinate | cytosol | 3.5.1.18 | WP_077965585.1 or WP_077966533.1 or WP_077969682.1 | -
Diaminopimelate epimerase | LL-2,6-Diaminoheptanedioate <=> Meso-2,6-Diaminoheptanedioate | cytosol | 5.1.1.7 | WP_077965325.1 or WP_077970929.1 | -
Diaminopimelate decarboxylase | Meso-2,6-Diaminoheptanedioate + H+ => CO2 + L-Lysine | cytosol | 4.1.1.20 | WP_077967591.1 or WP_077972640.1 or WP_077973860.1 or WP_077974067.1 | -

Genes: WP_077966601.1, WP_077966815.1, WP_077966911.1, WP_077966599.1, WP_077966864.1, WP_077968862.1, WP_077967591.1, WP_077972640.1, WP_077973860.1, WP_077974067.1, WP_077965325.1, WP_077970929.1, WP_077969971.1, WP_077964122.1, WP_077969981.1, WP_077973900.1, WP_077973863.1, WP_077965585.1, WP_077966533.1, WP_077969682.1, WP_077966225.1, WP_077971069.1, WP_077963890.1, WP_077971406.1, WP_077968602.1, WP_077973861.1